Organism: Gracilariopsis chorda. Proteins placed by automatic annotation (unreviewed entries).

Sub-pathway: (R)-pantoate from 3-methyl-2-oxobutanoate
Step 1 of 2: 3-methyl-2-oxobutanoate hydroxymethyltransferase (EC 2.1.2.11). Genes: BWQ96_06169 (A0A2V3IPT8)
  (6R)-5,10-methylene-5,6,7,8-tetrahydrofolate + 3-methyl-2-oxobutanoate + H2O = 2-dehydropantoate + (6S)-5,6,7,8-tetrahydrofolate [RHEA:11824]

Sub-pathway: (R)-pantothenate from (R)-pantoate and beta-alanine
Step 1 of 1: pantoate--beta-alanine ligase (AMP-forming) (EC 6.3.2.1). Genes: BWQ96_01929 (A0A2V3J4E0)
  (R)-pantoate + beta-alanine + ATP = (R)-pantothenate + AMP + diphosphate + H(+) [RHEA:10912]

Pathway: (R)-pantothenate biosynthesis (cofactor biosynthesis) in Gracilariopsis chorda.
